L-leucine biosynthesis in Corynebacterium pyruviciproducens ATCC BAA-1742

Class: Amino-acid biosynthesis. Proteins placed by automatic annotation (unreviewed entries).

Sub-pathway: L-leucine from 3-methyl-2-oxobutanoate
Step 1 of 4: 2-isopropylmalate synthase (EC 2.3.3.13). Genes: leuA (HMPREF1219_02414, S2Z128)
  3-methyl-2-oxobutanoate + acetyl-CoA + H2O = (2S)-2-isopropylmalate + CoA + H(+) [RHEA:21524]
Step 2 of 4: 3-isopropylmalate dehydratase (EC 4.2.1.33). Genes: leuD (HMPREF1219_00431, S2Z1B9), leuC (HMPREF1219_00430, S2ZKG0)
  (2R,3S)-3-isopropylmalate = (2S)-2-isopropylmalate [RHEA:32287]
Step 3 of 4: 3-isopropylmalate dehydrogenase (EC 1.1.1.85). Genes: leuB (HMPREF1219_00403, S2Z2E3)
  (2R,3S)-3-isopropylmalate + NAD(+) = 4-methyl-2-oxopentanoate + CO2 + NADH [RHEA:32271]
Step 4 of 4: branched-chain-amino-acid transaminase (EC 2.6.1.42). Genes: HMPREF1219_01000 (S2YZQ3)
  L-leucine + 2-oxoglutarate = 4-methyl-2-oxopentanoate + L-glutamate [RHEA:18321]
  L-valine + 2-oxoglutarate = 3-methyl-2-oxobutanoate + L-glutamate [RHEA:24813]
  L-isoleucine + 2-oxoglutarate = (S)-3-methyl-2-oxopentanoate + L-glutamate [RHEA:24801]
